L-aspartate biosynthesis

Organism: Zea mays CML277
Source: MaizeGDB_E2P2_CML277 E2P2 pathway table (computationally predicted pathway/genome database)

Reactions in order:
1. oxaloacetate + L-glutamate <=> L-aspartate + 2-oxoglutarate (EC 2.6.1.1; ASPAMINOTRANS-RXN)
   enzyme: aspartate transaminase, encoded by Zm00024ab148920, Zm00024ab154990, Zm00024ab243200, Zm00024ab262330, Zm00024ab356080

Genes (5): Zm00024ab148920, Zm00024ab154990, Zm00024ab243200, Zm00024ab262330, Zm00024ab356080

Identifier: ASPARTATESYN-PWY
Synonyms: L-aspartate biosynthesis and degradation
Pathway class: L-aspartate Biosynthesis
Linked pathways: L-aspartate -> L-homoserine biosynthesis -> NAD de novo biosynthesis I (from aspartate) -> Amino Acid Biosynthesis -> phosphopantothenate biosynthesis I; oxaloacetate -> TCA cycle I (prokaryotic)
Evidence in the reference record: experimental

Summary (from the reference record of this pathway):
In addition to be a building block for protein synthesis, aspartate, along with glutamate, glutamine, and asparagine are used to transport nitrogen through out the plant, and they represent 70% total free amino acids in Arabidopsis. Nitrogen is first assimilated from the soil into glutamine and glutamate via glutamine synthetase and glutamate synthase, and later into aspartate and asparagine via aspartate aminotransferase and asparagine synthetase. There are six genes in Arabidopsis that encode aspartate aminotransferase, two for the cytosolic isoform (ASP2 and ASP4), two (ASP5 and AtAAT) for the chloroplast, one (ASP1) for mitochondrial, and one (ASP3) for peroxisomal. ASP2 encodes the major cytosolic isoform. It is responsible for synthesizing the bulk of aspartate in the light, which supplies the precursor for asparagine synthesis in the dark[PMID 12068109]. The chloroplast, mitochondrial and peroxisomal isoforms, along with malate dehydrogenase, are predicted to be involved in shuttling reducing powers (NADH) between subcellular compartments via the malate-aspartate shuttle[PMID 16623902].
